Organism: Aethionema arabicum
Source: PlantRegMap
Method: promoter motif matches that lie in conserved elements or pass the FunTFBS conservation filter

Targets with a functional binding site (FunTFBS) (19):
AA118G00017 AA14G00041 AA19G00215 AA1G00095 AA26G00487 AA29G00162 AA31G00886 AA32G00233 AA32G01052 AA32G01053 AA32G01071 AA32G01072 AA38G00010 AA41G00038 AA44G00388 AA44G00389 AA50G00063 AA50G00064 AA54G00414

Targets with a motif in a conserved element (145):
AA10G00012 AA10G00241 AA10G00362 AA10G00440 AA10G00476 AA10G00484 AA121G00002 AA123G00099 AA12G00151 AA131G00016 AA13G00139 AA148G00007 AA15G00179 AA15G00287 AA164G00006 AA17G00051 AA18G00188 AA18G00189 AA19G00070 AA19G00071 AA19G00178 AA19G00295 AA19G00303 AA1G00165 AA21G00062
AA21G00083 AA21G00235 AA21G00398 AA21G00444 AA22G00042 AA232G00005 AA236G00003 AA24G00034 AA26G00142 AA26G00310 AA26G00570 AA26G00660 AA26G00694 AA271G00005 AA27G00156 AA27G00157 AA27G00158 AA27G00159 AA29G00002 AA29G00096 AA29G00285 AA2G00037 AA30G00012 AA30G00156 AA311G00001
AA31G00030 AA31G00273 AA31G00299 AA31G00314 AA31G00330 AA31G00462 AA31G00463 AA31G00541 AA31G00578 AA32G00272 AA32G00523 AA32G00557 AA32G00726 AA32G00739 AA32G00875 AA32G00907 AA32G01092 AA32G01129 AA33G00218 AA33G00222 AA33G00273 AA33G00287 AA36G00055 AA38G00054 AA38G00071
AA399G00002 AA39G00095 AA39G00211 AA39G00361 AA39G00465 AA39G00509 AA39G00521 AA39G00799 AA3G00017 AA3G00322 AA3G00323 AA40G00225 AA40G00408 AA40G00499 AA44G00232 AA44G00347 AA44G00573 AA44G00574 AA44G00731 AA464G00001 AA46G00019 AA46G00053 AA46G00054 AA48G00045 AA50G00019
AA53G00170 AA53G00171 AA53G00172 AA53G00173 AA53G00174 AA53G00175 AA53G00176 AA53G00177 AA53G00178 AA53G00179 AA53G00180 AA53G00181 AA53G00455 AA53G00526 AA53G00562 AA53G00720 AA53G00721 AA53G01028 AA53G01049 AA53G01080 AA53G01083 AA53G01130 AA53G01131 AA54G00350 AA57G00069
AA57G00184 AA57G00224 AA57G00304 AA57G00313 AA5G00205 AA60G00209 AA61G00235 AA61G00388 AA64G00018 AA6G00136 AA6G00212 AA6G00246 AA74G00028 AA87G00035 AA87G00299 AA87G00300 AA89G00011 AA93G00109 AA96G00112 AA9G00173

Regulon: AA19G00468 targets
